Gut microbiome atlas model msp_0533: Pentose and glucuronate interconversions
Organism: unclassified Roseburia (metagenomic species pangenome msp_0533)
8 reactions.
The model file names no subsystems; reactions are grouped by the subsystem or pathway that their identifiers have in BiGG, VMH, KEGG or MetaCyc, so a group may be only a fragment of its pathway.

1. D-xylose:NADP+ 1-oxidoreductase, EC 1.1.1.179
   NADP + Xylose <=> NADPH + H+ + D-Xylonolactone  (cytosol)

2. ATP:D-ribulose 5-phosphotransferase, EC 2.7.1.16, 2.7.1.47
   ATP + D-Ribulose => ADP + D-Ribulose5-phosphate  (cytosol)

3. ATP:D-xylulose 5-phosphotransferase, EC 2.7.1.17
   ATP + D-Lyxulose => ADP + D-Xylulose5-phosphate  (cytosol)

4. L-ribulose-5-phosphate 4-epimerase, EC 5.1.3.4
   L-ribulose-5-phosphate <=> D-Xylulose5-phosphate  (cytosol)

5. L-Arabinose ketol-isomerase, EC 5.3.1.4
   L-Arabinose <=> L-Ribulose  (cytosol)

6. ATP:L-ribulose 5-phosphotransferase, EC 2.7.1.16
   ATP + L-Ribulose => ADP + L-ribulose-5-phosphate  (cytosol)

7. D-Altronate:NAD+ 3-oxidoreductase, EC 1.1.1.58
   NAD + D-Altronate <=> NADH + H+ + D-Tagaturonate  (cytosol)

8. beta-D-Glucuronoside glucuronosohydrolase, EC 3.2.1.31
   H2O + Glucuronide => Alcohol + Glucuronate  (cytosol)